Butanoate metabolism in Clostridium estertheticum

Class: Lipid metabolism. Proteins placed by automatic annotation (unreviewed entries).

Other members. Genes: A7L45_01620 (A0A1J0GCZ1)
